L-threonine biosynthesis in Mycobacterium decipiens

Class: Amino-acid biosynthesis. Proteins placed by automatic annotation (unreviewed entries).

Sub-pathway: L-threonine from L-aspartate
Step 1 of 5: aspartate kinase (EC 2.7.2.4). Genes: B8W66_14105 (A0A1X2LTR2)
  L-aspartate + ATP = 4-phospho-L-aspartate + ADP [RHEA:23776]
Step 2 of 5: aspartate-semialdehyde dehydrogenase (EC 1.2.1.11). Genes: asd (B8W66_14100, A0A1X2LTL2)
  L-aspartate 4-semialdehyde + phosphate + NADP(+) = 4-phospho-L-aspartate + NADPH + H(+) [RHEA:24284]
Step 3 of 5: homoserine dehydrogenase (EC 1.1.1.3). Genes: B8W66_10015 (A0A1X2LVN5)
  L-homoserine + NAD(+) = L-aspartate 4-semialdehyde + NADH + H(+) [RHEA:15757]
  L-homoserine + NADP(+) = L-aspartate 4-semialdehyde + NADPH + H(+) [RHEA:15761]
Step 4 of 5: homoserine kinase (EC 2.7.1.39). Genes: thrB (B8W66_10025, A0A1X2LVF1)
  L-homoserine + ATP = O-phospho-L-homoserine + ADP + H(+) [RHEA:13985]
Step 5 of 5: threonine synthase (EC 4.2.3.1). Genes: B8W66_10020 (A0A1X2LVG9)
  O-phospho-L-homoserine + H2O = L-threonine + phosphate [RHEA:10840]
